# Cytoskeleton organisation > microtubular network > microtubule Tubulin heterodimer formation > Augmin gamma-Tubulin Ring Complex recruiting complex > component AUG2

Organism: Physcomitrium patens
Source: MapMan bin assignment (PLAZA 5.0)

Genes assigned to this bin (1):
- LOC112284073 (AUGMIN subunit 2)

Identifier: 20.1.2.2.2
Parent bin: Cytoskeleton organisation > microtubular network > microtubule Tubulin heterodimer formation > Augmin gamma-Tubulin Ring Complex recruiting complex
